Organism: Gallus gallus

Inferred computationally, by protein orthology, from the curated human pathway; names of forms and residue numbers follow that pathway's proteins.

Steps in order:

1. PDE6D binds INPP5E
Equation: PDE6D + INPP5E => PDE6D:INPP5E
Compartment: cytosol
Where:
  PDE6D:INPP5E = complex of PDE6D, INPP5E
Evidence (PubMed): 19668215, 23150559, 19668216
Followed by: step 2

2. INPP5E translocates to the primary cilium
Equation: PDE6D:INPP5E [cytosol] => PDE6D:INPP5E [cilium]
Evidence (PubMed): 19668215, 23150559, 19668216
Followed by: step 3

3. ARL13B binds INPP5E
Equation: PDE6D:INPP5E + ARL13B => ARL13B:INPP5E:PDE6D
Compartment: cilium
Where:
  ARL13B:INPP5E:PDE6D = complex of PDE6D, INPP5E, ARL13B
Evidence (PubMed): 23150559
Followed by: step 4

4. PDE6D dissociates from ARL13B:INPP5E
Equation: ARL13B:INPP5E:PDE6D => PDE6D + ARL13B:INPP5E
Compartment: cilium
Where:
  ARL13B:INPP5E = complex of INPP5E, ARL13B
Evidence (PubMed): 23150559

Participating genes (3): ARL13B, INPP5E, PDE6D

Name of the pathway: ARL13B-mediated ciliary trafficking of INPP5E
Reactome R-GGA-5624958; GO: cilium assembly (GO:0060271)

Part of: Cargo trafficking to the periciliary membrane

Evidence (PubMed): 19668215, 23150559, 19668216, 20530210, 24166846, 22828281, 20231383, 24339792, 22389062, 18554500, 18674751, 19876931, 23548655